# misc > glutathione S transferases

Organism: Physcomitrium patens
Source: MapMan bin assignment (MapMan 3, cosmoss V1.6)

Genes assigned to this bin (20):
Pp1s97_270V6.1, Pp1s404_1V6.1, Pp1s126_26V6.3, Pp1s231_10V6.3, Pp1s231_10V6.1, Pp1s355_45V6.1, Pp1s207_127V6.1, Pp1s66_172V6.1, Pp1s126_26V6.4, Pp1s348_23V6.1, Pp1s182_83V6.1, Pp1s117_152V6.1, Pp1s231_10V6.2, Pp1s355_45V6.2, Pp1s182_86V6.1, Pp1s145_161V6.1, Pp1s126_26V6.2, Pp1s126_26V6.1, Pp1s355_45V6.3, Pp1s143_85V6.1

Identifier: 26.9
Parent bin: misc
